Protein translocation > mitochondrion
Lupinus albus, MapMan bin assignment (PLAZA 5.0)

Identifier: 23.2
Parent bin: Protein translocation
Child terms with annotated genes: Protein translocation > mitochondrion > outer mitochondrion membrane TOM translocation system (15); Protein translocation > mitochondrion > outer mitochondrion membrane SAM insertion system (6); Protein translocation > mitochondrion > inner mitochondrion membrane TIM translocation system (18); Protein translocation > mitochondrion > inner mitochondrion membrane TIM22 insertion system (7); Protein translocation > mitochondrion > inner mitochondrion membrane presequence-dependent insertion system (3)

Protein translocation > mitochondrion > outer mitochondrion membrane TOM translocation system (15):
- Lalb_Chr01g0002891
- Lalb_Chr02g0157691
- Lalb_Chr03g0025901
- Lalb_Chr03g0036961
- Lalb_Chr05g0217541
- Lalb_Chr06g0174271
- Lalb_Chr09g0330751
- Lalb_Chr09g0331931
- Lalb_Chr12g0197241
- Lalb_Chr13g0302811
- Lalb_Chr16g0387411
- Lalb_Chr16g0390871
- Lalb_Chr19g0128521
- Lalb_Chr21g0314111
- Lalb_Chr21g0317441

Protein translocation > mitochondrion > outer mitochondrion membrane SAM insertion system (6):
Lalb_Chr04g0250461, Lalb_Chr08g0231571, Lalb_Chr11g0075031, Lalb_Chr12g0199511, Lalb_Chr15g0084091, Lalb_Chr23g0277031

Protein translocation > mitochondrion > inner mitochondrion membrane TIM translocation system (18):
- Lalb_Chr02g0148711
- Lalb_Chr02g0149681
- Lalb_Chr02g0156791
- Lalb_Chr03g0035411
- Lalb_Chr04g0259631
- Lalb_Chr06g0171061
- Lalb_Chr14g0371871
- Lalb_Chr14g0372671
- Lalb_Chr15g0090311
- Lalb_Chr16g0385041
- Lalb_Chr17g0348911
- Lalb_Chr18g0047741
- Lalb_Chr19g0130171
- Lalb_Chr21g0305561
- Lalb_Chr21g0311731
- Lalb_Chr21g0314701
- Lalb_Chr24g0396571
- Lalb_Chr24g0397291

Protein translocation > mitochondrion > inner mitochondrion membrane TIM22 insertion system (7):
Lalb_Chr19g0137831, Lalb_Chr03g0026631, Lalb_Chr24g0402741, Lalb_Chr03g0024401, Lalb_Chr22g0352421, Lalb_Chr08g0237411, Lalb_Chr24g0397121

Protein translocation > mitochondrion > inner mitochondrion membrane presequence-dependent insertion system (3):
- Lalb_Chr25g0283571
- Lalb_Chr25g0283581
- Lalb_Chr20g0108181
